Lipoprotein biosynthesis (diacylglyceryl transfer) in Mycoplasma todarodis

Class: Protein modification. Proteins placed by automatic annotation (unreviewed entries).

Member: phosphatidylglycerol--prolipoprotein diacylglyceryl transferase (EC 2.5.1.145). Genes: lgt (C4B25_02135, A0A4R0XKH5)
  L-cysteinyl-[prolipoprotein] + a 1,2-diacyl-sn-glycero-3-phospho-(1'-sn-glycerol) = an S-1,2-diacyl-sn-glyceryl-L-cysteinyl-[prolipoprotein] + sn-glycerol 1-phosphate + H(+) [RHEA:56712]
